Target: IGFBP3
Organism: Homo sapiens
Evidence: text mining, prediction, high-throughput screens or automatic expansion of pathway diagrams; not curated as such by hand
Identifier: P17936
Protein name: Insulin-like growth factor-binding protein 3

Text-mined or predicted regulation:
- HIF1A (Hypoxia-inducible factor 1-alpha) induces transcription of IGFBP3 [ExTRI, PAZAR, DoRothEA confidence D; PMID 21194482, 22415309]
- NCOA3 (Nuclear receptor coactivator 3) represses transcription of IGFBP3 [ExTRI, GEREDB; PMID 18212051, 20534466]
- RARA (Retinoic acid receptor alpha) induces transcription of IGFBP3 [ExTRI, GEREDB; PMID 14715249, 9153223]
- TFAP2A (Transcription factor AP-2-alpha) induces transcription of IGFBP3 [ExTRI, RegNetwork, TRED, DoRothEA confidence D; PMID 17875680, 23810988]
- TFCP2 (Alpha-globin transcription factor CP2) induces transcription of IGFBP3 [ExTRI; PMID 15247904, 17278996]
- TP63 (Tumor protein 63) induces transcription of IGFBP3 [ExTRI; PMID 15713654, 15781645]
- CXXC1 (CXXC-type zinc finger protein 1) induces transcription of IGFBP3 [ExTRI; PMID 15247904]
- ESR1 (Estrogen receptor) induces transcription of IGFBP3 [ExTRI; PMID 23810988]
- GLI2 (Transcription activator GLI2) represses transcription of IGFBP3 [TFactS, DoRothEA confidence D; PMID 14691458]
- HOXD10 (Homeobox protein Hox-D10) induces transcription of IGFBP3 [ExTRI; PMID 24386080]
- ID2 (DNA-binding protein inhibitor ID-2) induces transcription of IGFBP3 [ExTRI; PMID 21194482]
- ID4 (DNA-binding protein inhibitor ID-4) induces transcription of IGFBP3 [ExTRI; PMID 21194482]
- MYB (Transcriptional activator Myb) induces transcription of IGFBP3 [GEREDB; PMID 19427836]
- NKX3-1 (Homeobox protein Nkx-3.1) induces transcription of IGFBP3 [GEREDB; PMID 19258508]
- NR3C1 (Glucocorticoid receptor) induces transcription of IGFBP3 [GEREDB; PMID 16690749]
- RARB (Retinoic acid receptor beta) induces transcription of IGFBP3 [GEREDB; PMID 16760641]
- SPI1 (Transcription factor PU.1) induces transcription of IGFBP3 [ExTRI; PMID 17519354]
- TBP (TATA-box-binding protein) induces transcription of IGFBP3 [ENCODE-distal, ExTRI; PMID 17888567]
- TP73 (Tumor protein p73) induces transcription of IGFBP3 [ExTRI, GEREDB; PMID 15713654]
- Transcription factors without a cited paper, each regulates transcription of IGFBP3: CEBPA, FOS, FOXA1, FOXP1, GATA2, GATA3 [PAZAR, DoRothEA confidence D]; CTCF [ENCODE-proximal, PAZAR, DoRothEA confidence D]; E2F2, SMAD1 [RegNetwork, TRED, DoRothEA confidence D]; RAD21 [ENCODE-proximal]